Organism: Octadecabacter arcticus 238, genome GCF_000155735.2 (Alphaproteobacteria); 1 of 27 orthologous groups of one pathway present.

- PilF, Type IV pilus assembly pilotin PilF, contains TPR repeats (COG3063): OA238_RS20945 (WP_187293088.1, 521 aa), OA238_RS26865 (WP_015497594.1, 455 aa)
Not found in this genome: EpsS (COG6003), FimT (COG4970), GspC (COG3031), GspD (COG1450), GspE (COG2804), GspF (COG1459), GspL (COG4972), GspM (COG3166), GspN (COG6001), GspO (COG1989), GspO (COG2165), GspS (COG6002), ComE (COG4796), PulJ (COG4795), PilO (COG3167), FimV (COG3170), PilA (COG4969), PilE (COG4968), PilJ (COG6004), PilT (COG2805), PilV (COG4967), PilW (COG4966), PilX (COG4726), PilY1 (COG3419), PilX2 (COG6006), PilY2 (COG6005)

Pathway or system: Type II secretion/Type IV pili.
